# DNA damage response > nucleotide excision repair (NER) > multi-functional TFIIh complex > CAK kinase module

Organism: Micromonas commoda
Source: MapMan bin assignment (PLAZA 5.0)

DNA damage response > nucleotide excision repair (NER) > multi-functional TFIIh complex > CAK kinase module > scaffolding subunit TFB3 (1):
- MCO02G015

DNA damage response > nucleotide excision repair (NER) > multi-functional TFIIh complex > CAK kinase module > cyclin subunit (1):
- MCO06G045

DNA damage response > nucleotide excision repair (NER) > multi-functional TFIIh complex > CAK kinase module > cyclin-dependent kinase subunit (1):
- MCO11G275

Identifier: 14.6.3.1
Parent bin: DNA damage response > nucleotide excision repair (NER) > multi-functional TFIIh complex
Child terms with annotated genes: DNA damage response > nucleotide excision repair (NER) > multi-functional TFIIh complex > CAK kinase module > scaffolding subunit TFB3 (1); DNA damage response > nucleotide excision repair (NER) > multi-functional TFIIh complex > CAK kinase module > cyclin subunit (1); DNA damage response > nucleotide excision repair (NER) > multi-functional TFIIh complex > CAK kinase module > cyclin-dependent kinase subunit (1)
